Fatty acid activation in Streptomyces scabiei 87 22
Subsystem of EMBL GEMs Streptomyces scabiei 87 22, a genome-scale metabolic model of Streptomyces scabiei 87 22. It holds 6 reactions and 9 genes.
The model file names no subsystems; reactions are grouped by the subsystem or pathway that their identifiers have in BiGG, VMH, KEGG or MetaCyc, so a group may be only a fragment of its pathway.

- ATP + Coenzyme A + Hexadecanoate (n-C16:0) => AMP + Palmitoyl-CoA (n-C16:0CoA) + Diphosphate in the cytosol. Fatty acid  CoA ligase  hexadecanoate (EC 6.2.1.3), encoded by ACSCB3_RS43975 [WP_010353113_1] or ACSCB3_RS40025 [WP_012998716_1] or WP_012999712.1 or WP_013002774.1 or ACSCB3_RS12705 [WP_013004303_1] or WP_013006009.1 or ACSCB3_RS06230 [WP_037727578_1] or WP_041669069.1 or WP_041669792.1.
- ATP + Coenzyme A + Hexadecenoate (n-C16:1) => AMP + Hexadecenoyl-CoA (n-C16:1CoA) + Diphosphate in the cytosol. Fatty acid  CoA ligase  hexadecenoate, encoded by ACSCB3_RS43975 [WP_010353113_1] or WP_012999712.1 or WP_013006009.1 or ACSCB3_RS06230 [WP_037727578_1].
- ATP + Coenzyme A + Octadecanoate (n-C18:0) => AMP + Diphosphate + Stearoyl-CoA (n-C18:0CoA) in the cytosol. Fatty acid  CoA ligase  octadecanoate (EC 6.2.1.3), encoded by WP_013002774.1 or ACSCB3_RS06230 [WP_037727578_1].
- ATP + Coenzyme A + Octadecenoate (n-C18:1) => AMP + Octadecenoyl-CoA (n-C18:1CoA) + Diphosphate in the cytosol. Fatty acid  CoA ligase  octadecenoate, encoded by ACSCB3_RS43975 [WP_010353113_1] or WP_012999712.1 or WP_013006009.1 or ACSCB3_RS06230 [WP_037727578_1].
- ATP + Coenzyme A + Arachidic acid => AMP + Diphosphate + Arachidyl coenzyme A in the cytosol. Fatty-acid--CoA ligase, encoded by ACSCB3_RS06230 [WP_037727578_1].
- ATP + Coenzyme A + Octanoate (n-C8:0) => AMP + Octanoyl-CoA (n-C8:0CoA) + Diphosphate in the cytosol. Fatty-acid--CoA ligase (octanoate) (EC 6.2.1.3), encoded by ACSCB3_RS06230 [WP_037727578_1].